UMP biosynthesis via de novo pathway in Silvimonas terrae

Class: Pyrimidine metabolism. Proteins placed by automatic annotation (unreviewed entries).

Sub-pathway: (S)-dihydroorotate from bicarbonate
Step 1 of 3: carbamoyl-phosphate synthase (glutamine-hydrolyzing) (EC 6.3.5.5); glutaminase (EC 3.5.1.2). Genes: carA (HNQ50_003404, A0A840RJJ8)
  hydrogencarbonate + L-glutamine + 2 ATP + H2O = carbamoyl phosphate + L-glutamate + 2 ADP + phosphate + 2 H(+) [RHEA:18633]
  L-glutamine + H2O = L-glutamate + NH4(+) [RHEA:15889]
Step 1 of 3: carbamoyl-phosphate synthase (glutamine-hydrolyzing) (EC 6.3.5.5); carbamoyl-phosphate synthase (ammonia) (EC 6.3.4.16). Genes: carB (HNQ50_003403, A0A840RGD7)
  hydrogencarbonate + L-glutamine + 2 ATP + H2O = carbamoyl phosphate + L-glutamate + 2 ADP + phosphate + 2 H(+) [RHEA:18633]
  hydrogencarbonate + NH4(+) + 2 ATP = carbamoyl phosphate + 2 ADP + phosphate + 2 H(+) [RHEA:18029]
Step 2 of 3: aspartate carbamoyltransferase (EC 2.1.3.2). Genes: pyrB (HNQ50_002017, A0A840RFD9), HNQ50_004131 (A0A840RJT2)
  carbamoyl phosphate + L-aspartate = N-carbamoyl-L-aspartate + phosphate + H(+) [RHEA:20013]
Step 3 of 3: dihydroorotase (EC 3.5.2.3). Genes: pyrC (HNQ50_002609, A0A840RHY1)
  (S)-dihydroorotate + H2O = N-carbamoyl-L-aspartate + H(+) [RHEA:24296]

Sub-pathway: orotate from (S)-dihydroorotate (quinone route)
Step 1 of 1: dihydroorotate dehydrogenase (quinone) (EC 1.3.5.2). Genes: pyrD (HNQ50_004456, A0A840RN49)
  (S)-dihydroorotate + a quinone = orotate + a quinol [RHEA:30187]

Sub-pathway: UMP from orotate
Step 1 of 2: orotate phosphoribosyltransferase (EC 2.4.2.10). Genes: pyrE (HNQ50_002729, A0A840RIB6)
  orotidine 5'-phosphate + diphosphate = orotate + 5-phospho-alpha-D-ribose 1-diphosphate [RHEA:10380]
Step 2 of 2: orotidine-5'-phosphate decarboxylase (EC 4.1.1.23). Genes: pyrF (HNQ50_000672, A0A840RCB3)
  orotidine 5'-phosphate + H(+) = UMP + CO2 [RHEA:11596]
